Organism: Corynebacterium spheniscorum. Proteins placed by automatic annotation (unreviewed entries).

Member: glycerol-3-phosphate dehydrogenase [NAD(P)(+)] (EC 1.1.1.94); glycerol-3-phosphate dehydrogenase (NAD(+)) (EC 1.1.1.8). Genes: gpsA (SAMN05660282_01063, A0A1I2SB57)
  sn-glycerol 3-phosphate + NAD(+) = dihydroxyacetone phosphate + NADH + H(+) [RHEA:11092]
  sn-glycerol 3-phosphate + NADP(+) = dihydroxyacetone phosphate + NADPH + H(+) [RHEA:11096]

Pathway: glycerophospholipid metabolism (membrane lipid metabolism) in Corynebacterium spheniscorum.
